# Protein biosynthesis > aminoacyl-tRNA synthetase activities > glutamyl-tRNA-dependent amidotransferase complex > component GatB

Organism: Oryza sativa Kitaake
Source: MapMan bin assignment (PLAZA 5.0)

Genes assigned to this bin (1):
- OsKitaake11g159000

Identifier: 17.2.8.2
Parent bin: Protein biosynthesis > aminoacyl-tRNA synthetase activities > glutamyl-tRNA-dependent amidotransferase complex
